EMBL GEMs Kangiella koreensis DSM 16069: Glycine and Serine Metabolism
Organism: Kangiella koreensis DSM 16069
9 reactions and 10 genes.
The model file names no subsystems; reactions are grouped by the subsystem or pathway that their identifiers have in BiGG, VMH, KEGG or MetaCyc, so a group may be only a fragment of its pathway.

reaction | equation | compartment | EC | gene rule | PMID
DSERDHr: D-serine dehydrogenase | Nicotinamide adenine dinucleotide phosphate + D-Serine <-> 2-Aminomalonate semialdehyde + H+ + Nicotinamide adenine dinucleotide phosphate - reduced | cytosol | - | WP_015781447.1 | -
LSERDHr: L-serine dehydrogenase | Nicotinamide adenine dinucleotide phosphate + L-Serine <-> 2-Aminomalonate semialdehyde + H+ + Nicotinamide adenine dinucleotide phosphate - reduced | cytosol | 1.1.1.276 | WP_015781091.1 or WP_015781447.1 | -
PGCD: Phosphoglycerate dehydrogenase | 3-Phospho-D-glycerate + Nicotinamide adenine dinucleotide -> 3-Phosphohydroxypyruvate + H+ + Nicotinamide adenine dinucleotide - reduced | cytosol | 1.1.1.95 | WP_015781493.1 | -
PSERT: Phosphoserine transaminase | 3-Phosphohydroxypyruvate + L-Glutamate -> 2-Oxoglutarate + O-Phospho-L-serine | cytosol | 2.6.1.52 | WP_012800827.1 | -
PSP_L: Phosphoserine phosphatase (L-serine) | H2O + O-Phospho-L-serine -> Phosphate + L-Serine | cytosol | 3.1.3.3 | WP_015781020.1 or WP_015781319.1 | -
GHMT2r: Glycine hydroxymethyltransferase, reversible | L-Serine + 5,6,7,8-Tetrahydrofolate <-> Glycine + H2O + 5,10-Methylenetetrahydrofolate | cytosol | 2.1.2.1 | WP_012800403.1 | -
GLYAT: Glycine C-acetyltransferase | Acetyl-CoA + Glycine <-> L-2-Amino-3-oxobutanoate + Coenzyme A | cytosol | 2.3.1.37 | WP_012800070.1 | -
SERD_L: L-serine deaminase | L-Serine -> Ammonium + Pyruvate | cytosol | 4.3.1.19 | WP_012800928.1 | -
THRD: L-threonine dehydrogenase | Nicotinamide adenine dinucleotide + L-Threonine -> L-2-Amino-3-oxobutanoate + H+ + Nicotinamide adenine dinucleotide - reduced | cytosol | 1.1.1.103 | WP_012800071.1 | -

Genes: WP_015781447.1, WP_012800403.1, WP_012800070.1, WP_015781091.1, WP_015781493.1, WP_012800827.1, WP_015781020.1, WP_015781319.1, WP_012800928.1, WP_012800071.1